Organism: Homo sapiens
Evidence: text mining, prediction, high-throughput screens or automatic expansion of pathway diagrams; not curated as such by hand

Text-mined or predicted regulation:
Transcription factors without a cited paper, each regulates transcription of [this gene product]: CTCF, ETS1, FOXP1, GATA3, TFAP2C [PAZAR, DoRothEA confidence D]

Target: GOLGA6B
Identifier: A6NDN3
Protein name: Golgin subfamily A member 6B